Photosynthesis - antenna proteins - Amborella trichopoda
KEGG pathway atr00196
Organism: Amborella trichopoda (Eukaryotes > Plants > Basal angiosperms > Amborella family)
Derived from the reference map by orthology, which does not show that the pathway is active here.
Class: Metabolism > Energy metabolism

[Genes]
  LHCA1 (18444245): chlorophyll a-b binding protein 6A, chloroplastic [K08907]
  LHCA6 (18427501): photosystem I chlorophyll a/b-binding protein 6, chloroplastic [K08908]
  LHCA2 (18438094): chlorophyll a-b binding protein, chloroplastic [K08908]
  LHCA3 (18447397): chlorophyll a-b binding protein 8, chloroplastic [K08909]
  LHCA4 (18422010): chlorophyll a-b binding protein 4, chloroplastic [K08910]
  LHCA5 (18423737): photosystem I chlorophyll a/b-binding protein 5, chloroplastic [K08911]
  18430078: chlorophyll a-b binding protein of LHCII type 1 [K08912]
  18430079: chlorophyll a-b binding protein of LHCII type 1 [K08912]
  18433941: chlorophyll a-b binding protein of LHCII type 1 [K08912]
  LHCB2.3 (18446791): chlorophyll a-b binding protein of LHCII type 1 [K08912]
  18427642: chlorophyll a-b binding protein 5, chloroplastic [K08913]
  LHCB3 (18437148): chlorophyll a-b binding protein 13, chloroplastic [K08914]
  18437933: chlorophyll a-b binding protein CP29.2, chloroplastic [K08915]
  LHCB5 (18427807): chlorophyll a-b binding protein CP26, chloroplastic [K08916]
  18423121: chlorophyll a-b binding protein CP24, chloroplastic [K08917]
  18439699: chlorophyll a-b binding protein of LHCII type I, chloroplastic isoform X1 [K14172]
